MapMan bin: Chromatin organisation > DNA methylation > ROS1-mediated DNA demethylation > regulatory factor (MEM1)
Species: Ananas comosus
Database: MapMan bin assignment (PLAZA 5.0)
Identifier: 12.5.3.3
Parent bin: Chromatin organisation > DNA methylation > ROS1-mediated DNA demethylation

Genes assigned to this bin (1):
- Aco006157
